One subsystem of EMBL GEMs Halomonas salina B6, a genome-scale metabolic model of Halomonas salina B6: 94 reactions and 65 genes.
The model file names no subsystems; reactions are grouped by the subsystem or pathway that their identifiers have in BiGG, VMH, KEGG or MetaCyc, so a group may be only a fragment of its pathway.

1. Adenylate kinase, EC 2.7.4.3
   AMP + ATP ⇌ 2 ADP  (cytosol)
   Genes: WP_040185410.1

2. Adentylate kinase (GTP), EC 2.7.4.4
   AMP + GTP ⇌ ADP + GDP  (cytosol)
   Genes: WP_040185410.1

3. Adenylate cyclase, EC 4.6.1.1
   ATP → CAMP + Diphosphate  (cytosol)

4. 3',5'-cyclic-nucleotide phosphodiesterase, EC 3.1.4.53
   CAMP + H2O → AMP + H+  (cytosol)
   Genes: WP_040183498.1 or WP_040184856.1 or WP_052448528.1 or WP_082042578.1

5. Ap4A synthetase, EC 2.7.7
   2 ATP + H+ → P1,P4-Bis(5'-adenosyl) tetraphosphate + Diphosphate  (cytosol)
   Genes: WP_040184941.1

6. Ap4A hydrolase, EC 3.6.1.41
   P1,P4-Bis(5'-adenosyl) tetraphosphate + H2O → 2 ADP + 2 H+  (cytosol)
   Genes: WP_040185571.1

7. ATP amine hydrolysis (spontaneous), EC 3.5.4.18
   ATP + H+ + H2O → ITP + Ammonium  (cytosol)
   Genes: none (spontaneous)

8. Adentylate kinase (ITP)
   AMP + ITP ⇌ ADP + IDP  (cytosol)
   Genes: WP_040185410.1

9. Nucleoside-triphosphatase (ITP), EC 3.6.1.5
   H2O + ITP → H+ + IDP + Phosphate  (cytosol)
   Genes: WP_040187896.1

10. Nucleoside triphosphate pyrophosphorylase (itp), EC 3.6.1.8
   H2O + ITP → H+ + IMP + Diphosphate  (cytosol)
   Genes: WP_040183613.1

11. 5'-nucleotidase (IMP), EC 3.1.3.5
   H2O + IMP → Inosine + Phosphate  (cytosol)
   Genes: WP_040184642.1

12. Inosine hydrolase, EC 3.2.2.8
   H2O + Inosine → Hypoxanthine + D-Ribose  (cytosol)
   Genes: WP_040186693.1

13. Hypoxanthine dehydrogenase, EC 1.17.1.4
   H2O + Hypoxanthine + NAD+ → H+ + NADH + Xanthine  (cytosol)
   Genes: WP_040187372.1

14. Purine-nucleoside phosphorylase (Xanthosine), EC 2.4.2.1
   Phosphate + Xanthosine ⇌ Alpha-D-Ribose 1-phosphate + Xanthine  (cytosol)
   Genes: WP_040185760.1

15. Purine-nucleoside phosphorylase (Adenosine), EC 2.4.2.1
   Adenosine + Phosphate ⇌ Adenine + Alpha-D-Ribose 1-phosphate  (cytosol)
   Genes: WP_040185760.1

16. Adenine phosphoribosyltransferase, EC 2.4.2.8
   Adenine + 5-Phospho-alpha-D-ribose 1-diphosphate → AMP + Diphosphate  (cytosol)
   Genes: WP_040187096.1

17. Purine-nucleoside phosphorylase (Deoxyadenosine), EC 2.4.2.1
   Deoxyadenosine + Phosphate ⇌ 2-Deoxy-D-ribose 1-phosphate + Adenine  (cytosol)
   Genes: WP_040185760.1

18. Deoxyuridine phosphorylase, EC 2.4.2.4
   Deoxyuridine + Phosphate ⇌ 2-Deoxy-D-ribose 1-phosphate + Uracil  (cytosol)
   Genes: WP_040185760.1 or WP_040187735.1 or WP_082042615.1

19. Purine-nucleoside phosphorylase (Deoxyguanosine), EC 2.4.2.4
   Deoxyguanosine + Phosphate ⇌ 2-Deoxy-D-ribose 1-phosphate + Guanine  (cytosol)
   Genes: WP_040185760.1

20. Purine-nucleoside phosphorylase (Deoxyinosine), EC 2.4.2.4
   Deoxyinosine + Phosphate ⇌ 2-Deoxy-D-ribose 1-phosphate + Hypoxanthine  (cytosol)
   Genes: WP_040185760.1

21. Thymidine phosphorylase, EC 2.4.2.4
   Phosphate + Thymidine ⇌ 2-Deoxy-D-ribose 1-phosphate + Thymine  (cytosol)
   Genes: WP_040187735.1 or WP_082042615.1

22. Hypoxanthine phosphoribosyltransferase (Hypoxanthine), EC 2.4.2.8
   Hypoxanthine + 5-Phospho-alpha-D-ribose 1-diphosphate → IMP + Diphosphate  (cytosol)
   Genes: WP_040187095.1 or WP_040187123.1

23. Purine-nucleoside phosphorylase (Inosine), EC 2.4.2.15
   Inosine + Phosphate ⇌ Hypoxanthine + Alpha-D-Ribose 1-phosphate  (cytosol)
   Genes: WP_040185760.1

24. Purine-nucleoside phosphorylase (Guanosine), EC 2.4.2.15
   Guanosine + Phosphate ⇌ Guanine + Alpha-D-Ribose 1-phosphate  (cytosol)
   Genes: WP_040185760.1

25. Guanine deaminase, EC 3.5.4.3
   Guanine + H+ + H2O → Ammonium + Xanthine  (cytosol)
   Genes: WP_040186501.1 or WP_098180651.1

26. Xanthine dehydrogenase, EC 1.17.1.4
   H2O + NAD+ + Xanthine → H+ + NADH + Urate  (cytosol)
   Genes: WP_040187372.1

27. Xanthine phosphoribosyltransferase, EC 2.4.2.8
   5-Phospho-alpha-D-ribose 1-diphosphate + Xanthine → Diphosphate + Xanthosine 5'-phosphate  (cytosol)
   Genes: WP_040187095.1

28. 5'-nucleotidase (XMP), EC 3.1.3.5
   H2O + Xanthosine 5'-phosphate → Phosphate + Xanthosine  (cytosol)
   Genes: WP_040184642.1 or WP_040184673.1

29. Xanthosine hydrolase, EC 3.2.2.1
   H2O + Xanthosine → D-Ribose + Xanthine  (cytosol)
   Genes: WP_040186693.1

30. Guanine phosphoribosyltransferase, EC 2.4.2.8
   Guanine + 5-Phospho-alpha-D-ribose 1-diphosphate → GMP + Diphosphate  (cytosol)
   Genes: WP_040187095.1 or WP_040187123.1

31. Guanylate kinase (GMP:ATP), EC 2.7.4.8
   ATP + GMP ⇌ ADP + GDP  (cytosol)
   Genes: WP_040183559.1

32. 5'-nucleotidase (GMP), EC 3.1.3.5
   GMP + H2O → Guanosine + Phosphate  (cytosol)
   Genes: WP_040184642.1 or WP_040184673.1

33. Dihydrouracil dehydrogenase (NAD), EC 1.3.1.1
   5,6-dihydrouracil + NAD+ ⇌ H+ + NADH + Uracil  (cytosol)

34. Pyrimidine oxygenase
   H+ + NADH + O2 + Uracil → NAD+ + Ureidoacrylate peracid  (cytosol)

35. Peroxyureidoacrylate hydrolase, EC 3.5.1.110
   H2O + Ureidoacrylate peracid → Carbamate + H+ + Peroxyaminoacrylate  (cytosol)
   Genes: WP_040186575.1

36. Carbamate deaminase, EC 4.2.1.104
   Carbamate + 2 H+ → CO2 + Ammonium  (cytosol)
   Genes: none (spontaneous)

37. Peroxyaminoacrylate reductase
   NADH + Peroxyaminoacrylate → 3-Aminoacrylate + H2O + NAD+  (cytosol)
   Genes: WP_040183563.1

38. 3-aminoacrylate hydrolase, EC 3.5.1.-
   3-Aminoacrylate + H+ + H2O → Malonate semialdehyde + Ammonium  (cytosol)
   Genes: WP_052448824.1

39. Malonic semialdehyde reductase, EC 1.1.1.298
   H+ + Malonate semialdehyde + NADPH → 3-Hydroxypropanoate + NADP+  (cytosol)
   Genes: WP_040184005.1 or WP_040185838.1

40. Uracil phosphoribosyltransferase, EC 2.4.2.9
   5-Phospho-alpha-D-ribose 1-diphosphate + Uracil → Diphosphate + UMP  (cytosol)
   Genes: WP_040187093.1

41. 5'-nucleotidase (UMP), EC 3.1.3.5
   H2O + UMP → Phosphate + Uridine  (cytosol)
   Genes: WP_040183821.1 or WP_040184642.1 or WP_040184673.1

42. UMP kinase, EC 2.7.4.4
   ATP + UMP ⇌ ADP + UDP  (cytosol)
   Genes: WP_040185027.1 or WP_040187136.1

43. Cytosine deaminase, EC 3.5.4.1
   Cytosine + H+ + H2O → Ammonium + Uracil  (cytosol)
   Genes: WP_040185380.1 or WP_040187727.1

44. Cytidylate kinase (CMP), EC 2.7.4.25
   ATP + CMP ⇌ ADP + CDP  (cytosol)
   Genes: WP_040187136.1

45. Nucleoside-diphosphate kinase (ATP:CDP), EC 2.7.4.6
   ATP + CDP ⇌ ADP + CTP  (cytosol)
   Genes: WP_040184130.1 or WP_040185410.1

46. Nucleoside-triphosphatase (CTP), EC 3.6.1.5
   CTP + H2O → CDP + H+ + Phosphate  (cytosol)
   Genes: WP_040187896.1

47. Ribonucleoside-diphosphate reductase (CDP), EC 1.17.4.1
   CDP + Reduced thioredoxin → DCDP + H2O + Oxidized thioredoxin  (cytosol)
   Genes: WP_040183071.1 or WP_040183487.1 or WP_040187802.1 or (WP_040184067.1 and WP_040184068.1)

48. Cytidylate kinase (dCMP), EC 2.7.4.25
   ATP + DCMP ⇌ ADP + DCDP  (cytosol)
   Genes: WP_040187136.1

49. Nucleoside-diphosphate kinase (ATP:dCDP), EC 2.7.4.6
   ATP + DCDP ⇌ ADP + DCTP  (cytosol)
   Genes: WP_040184130.1 or WP_040185410.1

50. DCTP deaminase, EC 3.5.4.13
   DCTP + H+ + H2O → DUTP + Ammonium  (cytosol)
   Genes: WP_040186402.1

51. DUTP diphosphatase, EC 3.6.1.23
   DUTP + H2O → DUMP + H+ + Diphosphate  (cytosol)
   Genes: WP_040184981.1

52. 5'-nucleotidase (dUMP), EC 3.1.3.89
   DUMP + H2O → Deoxyuridine + Phosphate  (cytosol)
   Genes: WP_040183821.1 or WP_040184642.1 or WP_040184673.1

53. Thymidylate synthase, EC 2.1.1.45
   DUMP + 5,10-Methylenetetrahydrofolate → 7,8-Dihydrofolate + DTMP  (cytosol)
   Genes: WP_098180639.1

54. DTMP kinase, EC 2.7.4.9
   ATP + DTMP ⇌ ADP + DTDP  (cytosol)
   Genes: WP_040187480.1

55. Nucleoside-diphosphate kinase (ATP:dTDP), EC 2.7.4.6
   ATP + DTDP ⇌ ADP + DTTP  (cytosol)
   Genes: WP_040184130.1 or WP_040185410.1

56. Nucleoside triphosphate pyrophosphorylase (dttp), EC 3.6.1.19
   DTTP + H2O → DTMP + H+ + Diphosphate  (cytosol)
   Genes: WP_040187409.1

57. 5'-nucleotidase (dTMP), EC 3.1.3.89
   DTMP + H2O → Phosphate + Thymidine  (cytosol)
   Genes: WP_040183821.1 or WP_040184642.1 or WP_040184673.1

58. Nucleoside-diphosphate kinase (ATP:dUDP), EC 2.7.4.6
   ATP + DUDP ⇌ ADP + DUTP  (cytosol)
   Genes: WP_040184130.1 or WP_040185410.1

59. Nucleoside triphosphate pyrophosphorylase (dctp), EC 3.6.1.65
   DCTP + H2O → DCMP + H+ + Diphosphate  (cytosol)
   Genes: WP_040187409.1 or WP_040187532.1

60. 5'-nucleotidase (dCMP), EC 3.1.3.89
   DCMP + H2O → Deoxycytidine + Phosphate  (cytosol)
   Genes: WP_040184642.1 or WP_040184673.1

61. Deoxycytidine deaminase, EC 3.5.4.5
   Deoxycytidine + H+ + H2O → Deoxyuridine + Ammonium  (cytosol)
   Genes: WP_040185759.1

62. Nucleoside triphosphate pyrophosphorylase (ctp), EC 3.6.1.8
   CTP + H2O → CMP + H+ + Diphosphate  (cytosol)
   Genes: WP_040187409.1 or WP_040187532.1

63. Diguanylate cyclase
   2 GTP → 2 Diphosphate + Cyclic diguanosine monophosphate  (cytosol)
   Genes: WP_040183188.1 or WP_040183572.1 or WP_040185707.1 or WP_040186373.1 or WP_040186497.1 or WP_040186866.1 or WP_040186996.1 or WP_040187542.1 or WP_040187739.1 or WP_052448575.1 or WP_052448696.1 or WP_082042606.1 or WP_082042660.1 or WP_082042699.1

64. GTP amine hydrolysis (spontaneous)
   GTP + H+ + H2O → Ammonium + XTP  (cytosol)
   Genes: none (spontaneous)

65. Nucleoside triphosphate pyrophosphorylase (xtp), EC 3.6.1.66
   H2O + XTP → H+ + Diphosphate + Xanthosine 5'-phosphate  (cytosol)
   Genes: WP_040183613.1

66. Linear diguanylate phosphodiesterase
   H2O + 5-Phosphoguanylyl(3->5)guanosine → 2 GMP + H+  (cytosol)

67. Nucleoside-diphosphate kinase (ATP:GDP), EC 2.7.4.6
   ATP + GDP ⇌ ADP + GTP  (cytosol)
   Genes: WP_040184130.1 or WP_040185410.1

68. Nucleoside-diphosphate kinase (ATP:UDP), EC 2.7.4.6
   ATP + UDP ⇌ ADP + UTP  (cytosol)
   Genes: WP_040184130.1 or WP_040185410.1

69. Nucleoside triphosphate pyrophosphorylase (utp), EC 3.6.1.8
   H2O + UTP → H+ + Diphosphate + UMP  (cytosol)
   Genes: WP_040187409.1

70. Nicotinate-nucleotide adenylyltransferase, EC 2.7.7.18
   ATP + H+ + Nicotinate D-ribonucleotide ⇌ Deamino-NAD+ + Diphosphate  (cytosol)
   Genes: WP_040186688.1 or WP_052448756.1

71. 5'-nucleotidase (CMP), EC 3.1.3.91
   CMP + H2O → Cytidine + Phosphate  (cytosol)
   Genes: WP_040184642.1 or WP_040184673.1

72. Cytidine deaminase, EC 3.5.4.5
   Cytidine + H+ + H2O → Ammonium + Uridine  (cytosol)
   Genes: WP_040185759.1

73. 5'-nucleotidase (AMP), EC 3.1.3.5
   AMP + H2O → Adenosine + Phosphate  (cytosol)
   Genes: WP_040184642.1 or WP_040184673.1

74. Adenosine deaminase, EC 3.5.4.4
   Adenosine + H+ + H2O → Inosine + Ammonium  (cytosol)
   Genes: WP_040186495.1

75. Adenosine kinase, EC 2.7.1.74
   Adenosine + ATP → ADP + AMP + H+  (cytosol)
   Genes: WP_040185410.1

76. Nucleoside-triphosphatase (GTP), EC 3.6.5.6
   GTP + H2O → GDP + H+ + Phosphate  (cytosol)
   Genes: WP_040187896.1

77. Nucleoside triphosphate pyrophosphorylase (gtp), EC 3.6.1.8
   GTP + H2O → GMP + H+ + Diphosphate  (cytosol)
   Genes: WP_040187409.1 or WP_040187532.1

78. Nucleoside triphosphate pyrophosphorylase (atp), EC 3.6.1.8
   ATP + H2O → AMP + H+ + Diphosphate  (cytosol)
   Genes: WP_040187409.1

79. Ribonucleoside-diphosphate reductase (ADP), EC 1.17.4.1
   ADP + Reduced thioredoxin → DADP + H2O + Oxidized thioredoxin  (cytosol)
   Genes: WP_040183071.1 or WP_040183487.1 or WP_040187802.1 or (WP_040184067.1 and WP_040184068.1)

80. Deoxyadenylate kinase, EC 2.7.4.3
   ATP + DAMP ⇌ ADP + DADP  (cytosol)
   Genes: WP_040185410.1 or WP_040185573.1

81. Nucleoside-diphosphate kinase (ATP:dADP), EC 2.7.4.6
   ATP + DADP ⇌ ADP + DATP  (cytosol)
   Genes: WP_040184130.1 or WP_040185410.1

82. DATP amine hydrolysis (spontaneous)
   DATP + H+ + H2O → DITP + Ammonium  (cytosol)
   Genes: none (spontaneous)

83. Nucleoside triphosphate pyrophosphorylase (ditp), EC 3.6.1.66
   DITP + H2O → DIMP + H+ + Diphosphate  (cytosol)
   Genes: WP_040183613.1

84. 5'-nucleotidase (dIMP)
   DIMP + H2O → Deoxyinosine + Phosphate  (cytosol)
   Genes: WP_040184642.1

85. Nucleoside triphosphate pyrophosphorylase (datp), EC 3.6.1.19
   DATP + H2O → DAMP + H+ + Diphosphate  (cytosol)
   Genes: WP_040187409.1

86. 5'-nucleotidase (dAMP), EC 3.1.3.89
   DAMP + H2O → Deoxyadenosine + Phosphate  (cytosol)
   Genes: WP_040184642.1 or WP_040184673.1

87. Deoxyadenosine deaminase, EC 3.5.4.4
   Deoxyadenosine + H+ + H2O → Deoxyinosine + Ammonium  (cytosol)
   Genes: WP_040186495.1

88. Ribonucleoside-diphosphate reductase (GDP), EC 1.17.4.1
   GDP + Reduced thioredoxin → DGDP + H2O + Oxidized thioredoxin  (cytosol)
   Genes: WP_040183071.1 or WP_040183487.1 or WP_040187802.1 or (WP_040184067.1 and WP_040184068.1)

89. Deoxyguanylate kinase (dGMP:ATP), EC 2.7.4.8
   ATP + DGMP ⇌ ADP + DGDP  (cytosol)
   Genes: WP_040183559.1

90. Nucleoside-diphosphate kinase (ATP:dGDP), EC 2.7.4.6
   ATP + DGDP ⇌ ADP + DGTP  (cytosol)
   Genes: WP_040184130.1 or WP_040185410.1

91. Nucleoside triphosphate pyrophosphorylase (dgtp), EC 3.6.1.19
   DGTP + H2O → DGMP + H+ + Diphosphate  (cytosol)
   Genes: WP_040187409.1 or WP_040187532.1

92. 5'-nucleotidase (dGMP), EC 3.1.3.89
   DGMP + H2O → Deoxyguanosine + Phosphate  (cytosol)
   Genes: WP_040184642.1 or WP_040184673.1

93. Nucleoside triphosphate tripolyhydrolase, EC 3.1.5.1
   DGTP + H2O → Deoxyguanosine + Inorganic triphosphate  (cytosol)
   Genes: WP_040183231.1

94. Ribonucleoside-diphosphate reductase (UDP), EC 1.17.4.1
   Reduced thioredoxin + UDP → DUDP + H2O + Oxidized thioredoxin  (cytosol)
   Genes: WP_040183071.1 or WP_040183487.1 or WP_040187802.1 or (WP_040184067.1 and WP_040184068.1)

Genes: WP_052448824.1, WP_040186495.1, WP_040185410.1, WP_040187096.1, WP_040185571.1, WP_040184941.1, WP_040185380.1, WP_040187727.1, WP_040185759.1, WP_040187136.1, WP_040185573.1, WP_040186402.1, WP_040183559.1, WP_040183188.1, WP_040183572.1, WP_040185707.1, WP_040186373.1, WP_040186497.1, WP_040186866.1, WP_040186996.1, WP_040187542.1, WP_040187739.1, WP_052448575.1, WP_052448696.1, WP_082042606.1, WP_082042660.1, WP_082042699.1, WP_040187480.1, WP_040185760.1, WP_040187735.1, WP_082042615.1, WP_040184981.1, WP_040186501.1, WP_098180651.1, WP_040187095.1, WP_040187123.1, WP_040187372.1, WP_040186693.1, WP_040184005.1, WP_040185838.1, WP_040184130.1, WP_040186688.1, WP_052448756.1, WP_040183821.1, WP_040184642.1, WP_040184673.1, WP_040187896.1, WP_040187409.1, WP_040187532.1, WP_040183613.1, WP_040183231.1, WP_040183498.1, WP_040184856.1, WP_052448528.1, WP_082042578.1, WP_040183563.1, WP_040183071.1, WP_040183487.1, WP_040187802.1, WP_040184067.1, WP_040184068.1, WP_098180639.1, WP_040185027.1, WP_040187093.1, WP_040186575.1

Subsystem: Nucleotide Salvage Pathway